MapMan bin: RNA biosynthesis > RNA polymerase II-dependent transcription > transcription initiation > TFIIf basal transcription factor heterodimer > subunit alpha
Species: Elaeis guineensis
Database: MapMan bin assignment (PLAZA 5.0)
Identifier: 15.3.3.4.1
Parent bin: RNA biosynthesis > RNA polymerase II-dependent transcription > transcription initiation > TFIIf basal transcription factor heterodimer

Genes assigned to this bin (1):
- p5.00_sc00198_p0009
